Organism: Sula dactylatra. Proteins placed by automatic annotation (unreviewed entries).

Sub-pathway: pyridoxal 5'-phosphate from pyridoxal
Step 1 of 1: pyridoxal kinase (EC 2.7.1.35). Genes: Pdxk (SULDAC_R06412, A0A851A7D2)
  pyridoxal + ATP = pyridoxal 5'-phosphate + ADP + H(+) [RHEA:10224]
  pyridoxine + ATP = pyridoxine 5'-phosphate + ADP + H(+) [RHEA:25108]
  pyridoxamine + ATP = pyridoxamine 5'-phosphate + ADP + H(+) [RHEA:25104]

Not placed at a step:
Other members. Genes: Pnpo (SULDAC_R04992, A0A851AIR8)

Pathway: pyridoxal 5'-phosphate salvage (cofactor metabolism) in Sula dactylatra.
